Pectin degradation in Breznakibacter xylanolyticus

Class: Glycan metabolism. Proteins placed by automatic annotation (unreviewed entries).

Sub-pathway: 2-dehydro-3-deoxy-D-gluconate from pectin
Step 1 of 5: pectinesterase (EC 3.1.1.11). Genes: LX69_02553 (A0A2W7MZV8), LX69_02136 (A0A2W7Q0I7)
  [(1->4)-alpha-D-galacturonosyl methyl ester](n) + n H2O = [(1->4)-alpha-D-galacturonosyl](n) + n methanol + n H(+) [RHEA:22380]
Step 4 of 5: 5-dehydro-4-deoxy-D-glucuronate isomerase (EC 5.3.1.17). Genes: kduI (LX69_02925, A0A2W7N649)
  5-dehydro-4-deoxy-D-glucuronate = 3-deoxy-D-glycero-2,5-hexodiulosonate [RHEA:23896]
